A KEGG organism pathway
Organism: Hirundo rustica (Barn swallow) (Eukaryotes > Animals > Birds > Passeriformes)
The steps and any description are KEGG's general ones. This genome's genes are matched to them by orthology.

Genes:
* UBA52 (120763407): ubiquitin-ribosomal protein eL40 fusion protein [K02927]
* RPS27A (120750443): ubiquitin-40S ribosomal protein S27a [K02977]
* SKP1 (120759055): S-phase kinase-associated protein 1 [K03094]
* TRAF6 (120754032): TNF receptor-associated factor 6 [K03175; EC 2.3.2.27]
* UBA1 (120748211): ubiquitin-activating enzyme E1 [K03178; EC 6.2.1.45]
* UBA7 (120758359): ubiquitin-activating enzyme E1 [K03178; EC 6.2.1.45]
* CUL1 (120753100): cullin 1 [K03347]
* ANAPC1 (120750542): anaphase-promoting complex subunit 1 [K03348]
* ANAPC2 (120761839): anaphase-promoting complex subunit 2 [K03349]
* CDC27 (120763683): anaphase-promoting complex subunit 3 [K03350]
* ANAPC4 (120753016): anaphase-promoting complex subunit 4 [K03351]
* ANAPC5 (120760479): anaphase-promoting complex subunit 5 [K03352]
* CDC16 (120749200): anaphase-promoting complex subunit 6 [K03353]
* ANAPC7 (120760675): anaphase-promoting complex subunit 7 [K03354]
* CDC23 (120759335): anaphase-promoting complex subunit 8 [K03355]
* ANAPC10 (120753094): anaphase-promoting complex subunit 10 [K03357]
* ANAPC11 (120760858): anaphase-promoting complex subunit 11 [K03358]
* CDC26 (120761793): anaphase-promoting complex subunit 12 [K03359]
* BTRC (120755604): F-box and WD-40 domain protein 1/11 [K03362]
* FBXW11 (120759168): F-box and WD-40 domain protein 1/11 [K03362]
* CDC20 (120756400): cell division cycle 20, cofactor of APC complex [K03363]
* FZR1 (120763514): cell division cycle 20-like protein 1, cofactor of APC complex [K03364]
* RBX1 (120752174): E3 ubiquitin-protein ligase RBX1 [K03868; EC 2.3.2.32]
* CUL3 (120757013): cullin 3 [K03869]
* CUL2 (120756958): cullin 2 [K03870]
* 120758473: von Hippel-Lindau disease tumor supressor [K03871]
* ELOC (120754322): elongin-C [K03872]
* SKP2 (120765927): F-box and leucine-rich repeat protein 1 (S-phase kinase-associated protein 2) [K03875]
* MAP3K1 (120765209): mitogen-activated protein kinase kinase kinase 1 isoform X2 [K04416; EC 2.7.11.25]
* SIAH1 (120757865): E3 ubiquitin-protein ligase SIAH1 [K04506; EC 2.3.2.27]
* 120754801: ubiquitin-conjugating enzyme E2 L3 [K04552; EC 2.3.2.23]
* UBE2L3 (120760427): ubiquitin-conjugating enzyme E2 L3 [K04552; EC 2.3.2.23]
* UBE2G2 (120757325): ubiquitin-conjugating enzyme E2 G2 [K04555; EC 2.3.2.23]
* PRKN (120751006): E3 ubiquitin-protein ligase parkin [K04556; EC 2.3.2.31]
* UBE2K (120752714): ubiquitin-conjugating enzyme (huntingtin interacting protein 2) [K04649; EC 2.3.2.23]
* SMURF1 (120759665): E3 ubiquitin-protein ligase SMURF1 isoform X1 [K04678; EC 2.3.2.26]
* SMURF2 (120760795): E3 ubiquitin-protein ligase SMURF2 [K04678; EC 2.3.2.26]
* SOCS1 (120759860): suppressor of cytokine signaling 1 [K04694]
* SOCS3 (120760979): suppressor of cytokine signaling 3 [K04696]
* PIAS1 (120758703): E3 SUMO-protein ligase PIAS1 [K04706; EC 2.3.2.-]
* CBL (120762499): E3 ubiquitin-protein ligase CBL [K04707; EC 2.3.2.27]
* XIAP (120761969): E3 ubiquitin-protein ligase XIAP [K04725; EC 2.3.2.27]
* WWP2 (120757626): NEDD4-like E3 ubiquitin-protein ligase WWP2 [K05630; EC 2.3.2.26]
* ITCH (120759996): E3 ubiquitin-protein ligase Itchy homolog [K05632; EC 2.3.2.26]
* WWP1 (120764692): NEDD4-like E3 ubiquitin-protein ligase WWP1 isoform X1 [K05633; EC 2.3.2.26]
* MDM2 (120751367): E3 ubiquitin-protein ligase Mdm2 isoform X1 [K06643; EC 2.3.2.27]
* UBE2C (120760296): ubiquitin-conjugating enzyme E2 C [K06688; EC 2.3.2.23]
* UBE2D3 (120752593): ubiquitin-conjugating enzyme E2 D3 [K06689; EC 2.3.2.23]
* UBE2D1 (120755711): ubiquitin-conjugating enzyme E2 D1 isoform X1 [K06689; EC 2.3.2.23]
* UBE2D2 (120759096): ubiquitin-conjugating enzyme E2 D2 [K06689; EC 2.3.2.23]
* 120753453: Rho-related BTB domain-containing protein 1/2 [K07868]
* RHOBTB1 (120755901): Rho-related BTB domain-containing protein 1/2 [K07868]
* RHOBTB2 (120764006): Rho-related BTB domain-containing protein 1/2 [K07868]
* MID1 (120749328): midline 1 [K08285; EC 2.3.2.27]
* UBB (120760525): ubiquitin B/C [K08770]
* UBC (120761294): polyubiquitin-C [K08770]
* STUB1 (120759560): E3 ubiquitin-protein ligase CHIP [K09561; EC 2.3.2.27]
* 120762188: F-box protein 2 [K10099]
* DDB2 (120754533): DNA damage-binding protein 2 [K10140]
* COP1 (120756732): E3 ubiquitin-protein ligase RFWD2 [K10143; EC 2.3.2.27]
* RCHY1 (120753481): RING finger and CHY zinc finger domain-containing protein 1 [K10144; EC 2.3.2.27]
* 120748452: F-box\/WD repeat-containing protein 7-like isoform X1 [K10260]
* FBXW7 (120752798): F-box\/WD repeat-containing protein 7 isoform X1 [K10260]
* FBXW8 (120760577): F-box and WD-40 domain protein 8 [K10264]
* FBXO4 (120765967): F-box protein 4 [K10291]
* KLHL13 (120765271): kelch-like protein 9/13 [K10447]
* KEAP1 (120748309): kelch-like protein 19 [K10456]
* ERCC8 (120765743): DNA excision repair protein ERCC-8 [K10570]
* DET1 (120758663): de-etiolated-1 [K10571]
* UBE2A (120764908): ubiquitin-conjugating enzyme E2 A [K10573; EC 2.3.2.23]
* UBE2B (120759076): ubiquitin-conjugating enzyme E2 B [K10574; EC 2.3.2.23]
* UBE2G1 (120761337): ubiquitin-conjugating enzyme E2 G1 [K10575; EC 2.3.2.23]
* UBE2H (120751949): ubiquitin-conjugating enzyme E2 H [K10576; EC 2.3.2.23]
* UBE2I (120759871): ubiquitin-conjugating enzyme E2 I [K10577]
* UBE2J1 (120750619): ubiquitin-conjugating enzyme E2 J1 [K10578; EC 2.3.2.23]
* UBE2N (120751847): ubiquitin-conjugating enzyme E2 N [K10580; EC 2.3.2.23]
* UBE2O (120760914): ubiquitin-conjugating enzyme E2 O [K10581; EC 2.3.2.24]
* UBE2QL1 (120751042): ubiquitin-conjugating enzyme E2 Q [K10582; EC 2.3.2.23]
* UBE2Q2 (120758675): ubiquitin-conjugating enzyme E2 Q [K10582; EC 2.3.2.23]
* UBE2Q1 (120764267): ubiquitin-conjugating enzyme E2 Q [K10582; EC 2.3.2.23]
* UBE2Z (120763880): ubiquitin-conjugating enzyme E2 Z [K10585; EC 2.3.2.23]
* BIRC6 (120750769): baculoviral IAP repeat-containing protein 6 [K10586; EC 2.3.2.23]
* UBE3A (120748436): ubiquitin-protein ligase E3 A [K10587; EC 2.3.2.26]
* UBE3B (120760734): ubiquitin-protein ligase E3 B [K10588; EC 2.3.2.26]
* UBE3C (120750209): ubiquitin-protein ligase E3 C [K10589; EC 2.3.2.26]
* TRIP12 (120757105): E3 ubiquitin-protein ligase TRIP12 [K10590; EC 2.3.2.26]
* NEDD4 (120758604): E3 ubiquitin-protein ligase NEDD4 isoform X1 [K10591; EC 2.3.2.26]
* UBR5 (120763840): E3 ubiquitin-protein ligase EDD1 [K10593; EC 2.3.2.26]
* HERC2 (120749179): E3 ubiquitin-protein ligase HERC2 [K10595; EC 2.3.2.26]
* UBE4A (120762547): ubiquitin conjugation factor E4 A [K10596; EC 2.3.2.27]
* UBE4B (120762211): ubiquitin conjugation factor E4 B [K10597; EC 2.3.2.27]
* PPIL2 (120760557): peptidyl-prolyl cis-trans isomerase-like 2 [K10598; EC 5.2.1.8]
* PRPF19 (120753721): pre-mRNA-processing factor 19 [K10599; EC 2.3.2.27]
* UBOX5 (120753122): U-box domain-containing protein 5 [K10600; EC 2.3.2.27]
* SYVN1 (120748234): E3 ubiquitin-protein ligase synoviolin [K10601; EC 2.3.2.27]
* NHLRC1 (120763163): E3 ubiquitin-protein ligase NHLRC1 [K10602; EC 2.3.2.27]
* AIRE (120757194): autoimmune regulator [K10603]
* MGRN1 (120759498): E3 ubiquitin-protein ligase MGRN1 [K10604; EC 2.3.2.27]
* BRCA1 (120763879): breast cancer type 1 susceptibility protein [K10605; EC 2.3.2.27]
* FANCL (120750376): E3 ubiquitin-protein ligase FANCL [K10606; EC 2.3.2.27]
* TRIM32 (120761586): tripartite motif-containing protein 32 [K10607; EC 2.3.2.27]
* TRIM37 (120761207): tripartite motif-containing protein 37 [K10608; EC 2.3.2.27]
* CUL4A (120765077): cullin 4 [K10609]
* CUL4B (120765104): cullin 4 [K10609]
* DDB1 (120753692): DNA damage-binding protein 1 [K10610]
* RNF7 (120757372): RING-box protein 2 [K10611]
* CUL5 (120748481): cullin 5 [K10612]
* 120752640: E3 ubiquitin-protein ligase HERC3 [K10614; EC 2.3.2.26]
* HERC4 (120755663): E3 ubiquitin-protein ligase HERC4 [K10615; EC 2.3.2.26]
* SAE1 (120748103): ubiquitin-like 1-activating enzyme E1 A [K10684; EC 6.2.1.45]
* UBA2 (120757570): ubiquitin-like 1-activating enzyme E1 B [K10685; EC 6.2.1.45]
* UBA3 (120758261): NEDD8-activating enzyme E1 [K10686; EC 6.2.1.64]
* UBE2W (120754791): ubiquitin-conjugating enzyme E2 W [K10688; EC 2.3.2.23, 2.3.2.25]
* 120752583: ubiquitin-activating enzyme E1-like protein 2 [K10699; EC 6.2.1.45]
* ANAPC13 (120757082): anaphase-promoting complex subunit 13 [K12456]
* NEDD4L (120765505): E3 ubiquitin-protein ligase NEDD4-like isoform X1 [K13305; EC 2.3.2.26]
* 120748498: baculoviral IAP repeat-containing protein 2/3 [K16060]
* BIRC7 (120760127): baculoviral IAP repeat-containing protein 7/8 [K16061]
* PIAS2 (120765108): E3 SUMO-protein ligase PIAS2 [K16063; EC 2.3.2.-]
* PIAS4 (120763540): E3 SUMO-protein ligase PIAS4 [K16065; EC 2.3.2.27]
* UBE2E1 (120749812): ubiquitin-conjugating enzyme E2 E [K20217; EC 2.3.2.23]
* UBE2E2 (120752642): ubiquitin-conjugating enzyme E2 E [K20217; EC 2.3.2.23]
* UBE2E3 (120755197): ubiquitin-conjugating enzyme E2 E [K20217; EC 2.3.2.23]
* CBLB (120748876): E3 ubiquitin-protein ligase CBL-B isoform X1 [K22517; EC 2.3.2.27]
* ANAPC15 (120747895): anaphase-promoting complex subunit 15 [K25228]
* 120749528: anaphase-promoting complex subunit 15 [K25228]
* ANAPC16 (120755569): anaphase-promoting complex subunit 16 [K25229]

The pathway described above: Ubiquitin mediated proteolysis - Hirundo rustica (Barn swallow)
KEGG pathway hrt04120
Class: Genetic Information Processing > Folding, sorting and degradation
